Nucleotide Salvage Pathway in Ignavibacterium album JCM 16511
Subsystem of EMBL GEMs Ignavibacterium album JCM 16511, a genome-scale metabolic model of Ignavibacterium album JCM 16511. It holds 102 reactions and 47 genes.
The model file names no subsystems; reactions are grouped by the subsystem or pathway that their identifiers have in BiGG, VMH, KEGG or MetaCyc, so a group may be only a fragment of its pathway.

- 2',3'-Cyclic UMP + H2O → 3'-UMP + H+ in the periplasm. 2',3'-cyclic-nucleotide phosphodiesterase (UMP) (periplasm) (EC 3.1.4.16), encoded by WP_014561953.1.
- 3'-UMP + H2O → Phosphate + Uridine in the periplasm. 3'-nucleotidase (UMP) (periplasm) (EC 3.1.3.6), encoded by WP_014561953.1.
- 2',3'-Cyclic CMP + H2O → 3'-cmp + H+ in the periplasm. 2',3'-cyclic-nucleotide phosphodiesterase (CMP) (periplasm) (EC 3.1.4.16), encoded by WP_014561953.1.
- 3'-cmp + H2O → Cytidine + Phosphate in the periplasm. 3'-nucleotidase (CMP) (periplasm) (EC 3.1.3.6), encoded by WP_014561953.1.
- 2',3'-Cyclic AMP + H2O → 3'-AMP + H+ in the periplasm. 2',3'-cyclic-nucleotide phosphodiesterase (AMP) (periplasm) (EC 3.1.4.16), encoded by WP_014561953.1.
- 3'-AMP + H2O → Adenosine + Phosphate in the periplasm. 3'-nucleotidase (AMP) (periplasm) (EC 3.1.3.6), encoded by WP_014561953.1.
- 2',3'-Cyclic GMP + H2O → 3'-GMP + H+ in the periplasm. 2',3'-cyclic-nucleotide phosphodiesterase (GMP) (periplasm) (EC 3.1.4.16), encoded by WP_014561953.1.
- 3'-GMP + H2O → Guanosine + Phosphate in the periplasm. 3'-nucleotidase (GMP) (periplasm) (EC 3.1.3.6), encoded by WP_014561953.1.
- AMP + ATP ⇌ 2 ADP in the cytosol. Adenylate kinase (EC 2.7.4.3), encoded by WP_014560471.1.
- AMP + GTP ⇌ ADP + GDP in the cytosol. Adentylate kinase (GTP) (EC 2.7.4.4), encoded by WP_014559576.1 or WP_014560471.1.
- AMP + H2O → Adenine + Alpha-D-Ribose 5-phosphate in the cytosol. AMP nucleosidase (EC 3.2.2.4), encoded by WP_014561020.1.
- Adenine + 5-Phospho-alpha-D-ribose 1-diphosphate → AMP + Diphosphate in the cytosol. Adenine phosphoribosyltransferase (EC 2.4.2.8), encoded by WP_014560336.1.
- Adenosine + Phosphate ⇌ Adenine + Alpha-D-Ribose 1-phosphate in the cytosol. Purine-nucleoside phosphorylase (Adenosine) (EC 2.4.2.1), encoded by WP_014559341.1 or WP_014559704.1.
- Deoxyadenosine + Phosphate ⇌ 2-Deoxy-D-ribose 1-phosphate + Adenine in the cytosol. Purine-nucleoside phosphorylase (Deoxyadenosine) (EC 2.4.2.1), encoded by WP_014559341.1 or WP_014559704.1.
- Deoxyuridine + Phosphate ⇌ 2-Deoxy-D-ribose 1-phosphate + Uracil in the cytosol. Deoxyuridine phosphorylase (EC 2.4.2.4), encoded by WP_014559341.1 or WP_014559418.1.
- Deoxyguanosine + Phosphate ⇌ 2-Deoxy-D-ribose 1-phosphate + Guanine in the cytosol. Purine-nucleoside phosphorylase (Deoxyguanosine) (EC 2.4.2.4), encoded by WP_014559341.1 or WP_014559704.1.
- Deoxyinosine + Phosphate ⇌ 2-Deoxy-D-ribose 1-phosphate + Hypoxanthine in the cytosol. Purine-nucleoside phosphorylase (Deoxyinosine) (EC 2.4.2.4), encoded by WP_014559341.1.
- Phosphate + Thymidine ⇌ 2-Deoxy-D-ribose 1-phosphate + Thymine in the cytosol. Thymidine phosphorylase (EC 2.4.2.4), encoded by WP_014559418.1.
- H2O + Hypoxanthine + NAD+ → H+ + NADH + Xanthine in the cytosol. Hypoxanthine dehydrogenase (EC 1.17.1.4), encoded by WP_014561419.1.
- Phosphate + Xanthosine ⇌ Alpha-D-Ribose 1-phosphate + Xanthine in the cytosol. Purine-nucleoside phosphorylase (Xanthosine) (EC 2.4.2.1), encoded by WP_014559341.1.
- Guanosine + Phosphate ⇌ Guanine + Alpha-D-Ribose 1-phosphate in the cytosol. Purine-nucleoside phosphorylase (Guanosine) (EC 2.4.2.15), encoded by WP_014559341.1 or WP_014559704.1.
- Guanine + 5-Phospho-alpha-D-ribose 1-diphosphate → GMP + Diphosphate in the cytosol. Guanine phosphoribosyltransferase (EC 2.4.2.8), encoded by WP_014560336.1 or WP_014561249.1.
- ATP + GMP ⇌ ADP + GDP in the cytosol. Guanylate kinase (GMP:ATP) (EC 2.7.4.8), encoded by WP_014559576.1.
- GMP + H2O → Guanosine + Phosphate in the cytosol. 5'-nucleotidase (GMP) (EC 3.1.3.5), encoded by WP_014561226.1.
- Inosine + Phosphate ⇌ Hypoxanthine + Alpha-D-Ribose 1-phosphate in the cytosol. Purine-nucleoside phosphorylase (Inosine) (EC 2.4.2.15), encoded by WP_014559341.1 or WP_014559704.1.
- Hypoxanthine + 5-Phospho-alpha-D-ribose 1-diphosphate → IMP + Diphosphate in the cytosol. Hypoxanthine phosphoribosyltransferase (Hypoxanthine) (EC 2.4.2.8), encoded by WP_014561249.1.
- H2O + IMP → Inosine + Phosphate in the cytosol. 5'-nucleotidase (IMP) (EC 3.1.3.5), encoded by WP_014561226.1.
- Phosphate + Uridine ⇌ Alpha-D-Ribose 1-phosphate + Uracil in the cytosol. Pyrimidine-nucleoside phosphorylase (uracil) (EC 2.4.2.3), encoded by WP_014559418.1.
- 5-Phospho-alpha-D-ribose 1-diphosphate + Uracil → Diphosphate + UMP in the cytosol. Uracil phosphoribosyltransferase (EC 2.4.2.9), encoded by WP_014560241.1 or WP_014561047.1.
- H2O + UMP → Phosphate + Uridine in the cytosol. 5'-nucleotidase (UMP) (EC 3.1.3.5), encoded by WP_014561226.1.
- ATP + Uridine → ADP + H+ + UMP in the cytosol. Uridine kinase  ATPUridine (EC 2.7.1.48), encoded by WP_014559006.1.
- ATP + UMP ⇌ ADP + UDP in the cytosol. UMP kinase (EC 2.7.4.4), encoded by WP_014559568.1 or WP_014559928.1.
- GTP + Uridine → GDP + H+ + UMP in the cytosol. Uridine kinase (GTP:Uridine) (EC 2.7.1.48), encoded by WP_014559006.1.
- H2O + NAD+ + Xanthine → H+ + NADH + Urate in the cytosol. Xanthine dehydrogenase (EC 1.17.1.4), encoded by WP_014561419.1.
- 2 ATP + H+ → P1,P4-Bis(5'-adenosyl) tetraphosphate + Diphosphate in the cytosol. Ap4A synthetase (EC 2.7.7), encoded by WP_014560422.1.
- P1,P4-Bis(5'-adenosyl) tetraphosphate + H2O → 2 ADP + 2 H+ in the cytosol. Ap4A hydrolase (EC 3.6.1.41), encoded by WP_014561035.1.
- ATP + H+ + H2O → ITP + Ammonium in the cytosol. ATP amine hydrolysis (spontaneous) (EC 3.5.4.18), spontaneous (no gene).
- AMP + ITP ⇌ ADP + IDP in the cytosol. Adentylate kinase (ITP), encoded by WP_014560471.1.
- H2O + ITP → H+ + IDP + Phosphate in the cytosol. Nucleoside-triphosphatase (ITP) (EC 3.6.1.5), encoded by WP_083832021.1.
- H2O + ITP → H+ + IMP + Diphosphate in the cytosol. Nucleoside triphosphate pyrophosphorylase (itp) (EC 3.6.1.8), encoded by WP_014559685.1 or WP_014561200.1.
- Cytosine + H+ + H2O → Ammonium + Uracil in the cytosol. Cytosine deaminase (EC 3.5.4.1), encoded by WP_014560470.1.
- ATP + CMP ⇌ ADP + CDP in the cytosol. Cytidylate kinase (CMP) (EC 2.7.4.25), encoded by WP_014559928.1.
- ATP + CDP ⇌ ADP + CTP in the cytosol. Nucleoside-diphosphate kinase (ATP:CDP) (EC 2.7.4.6), encoded by WP_014560956.1.
- CTP + H2O → CDP + H+ + Phosphate in the cytosol. Nucleoside-triphosphatase (CTP) (EC 3.6.1.5), encoded by WP_083832021.1.
- CDP + H+ + Phosphoenolpyruvate → CTP + Pyruvate in the cytosol. Pyruvate kinase(4) (EC 2.7.1.40), encoded by WP_014559473.1.
- CTP + H2O → CMP + H+ + Diphosphate in the cytosol. Nucleoside triphosphate pyrophosphorylase (ctp) (EC 3.6.1.8), encoded by WP_014559685.1.
- CTP + Reduced thioredoxin → DCTP + H2O + Oxidized thioredoxin in the cytosol. Ribonucleoside triphosphate reductase  CTP (EC 1.17.4.2), encoded by WP_014562011.1.
- ATP + DCDP ⇌ ADP + DCTP in the cytosol. Nucleoside-diphosphate kinase (ATP:dCDP) (EC 2.7.4.6), encoded by WP_014560956.1.
- DCTP + H2O → DCMP + H+ + Diphosphate in the cytosol. Nucleoside triphosphate pyrophosphorylase (dctp) (EC 3.6.1.65), encoded by WP_014559685.1.
- ATP + DCMP ⇌ ADP + DCDP in the cytosol. Cytidylate kinase (dCMP) (EC 2.7.4.25), encoded by WP_014559928.1.
- DCMP + H2O → Deoxycytidine + Phosphate in the cytosol. 5'-nucleotidase (dCMP) (EC 3.1.3.89), encoded by WP_014561226.1.
- Deoxycytidine + H+ + H2O → Deoxyuridine + Ammonium in the cytosol. Deoxycytidine deaminase (EC 3.5.4.5), encoded by WP_014559707.1.
- ATP + Deoxyuridine → ADP + DUMP + H+ in the cytosol. Deoxyuridine kinase (ATP:Deoxyuridine) (EC 2.7.1.21), encoded by WP_014559706.1.
- DUMP + H2O → Deoxyuridine + Phosphate in the cytosol. 5'-nucleotidase (dUMP) (EC 3.1.3.89), encoded by WP_014561226.1.
- DUMP + 5,10-Methylenetetrahydrofolate → 7,8-Dihydrofolate + DTMP in the cytosol. Thymidylate synthase (EC 2.1.1.45), encoded by WP_014560969.1.
- ATP + DTMP ⇌ ADP + DTDP in the cytosol. DTMP kinase (EC 2.7.4.9), encoded by WP_014560248.1.
- ATP + DTDP ⇌ ADP + DTTP in the cytosol. Nucleoside-diphosphate kinase (ATP:dTDP) (EC 2.7.4.6), encoded by WP_014560956.1.
- DTTP + H2O → DTMP + H+ + Diphosphate in the cytosol. Nucleoside triphosphate pyrophosphorylase (dttp) (EC 3.6.1.19), encoded by WP_014559685.1.
- DTMP + H2O → Phosphate + Thymidine in the cytosol. 5'-nucleotidase (dTMP) (EC 3.1.3.89), encoded by WP_014561226.1.
- ATP + Thymidine → ADP + DTMP + H+ in the cytosol. Thymidine kinase (ATP:thymidine) (EC 2.7.1.21), encoded by WP_014559706.1.
- ATP + DUMP ⇌ ADP + DUDP in the cytosol. Uridylate kinase (dUMP) (EC 2.7.4.9), encoded by WP_014559568.1 or WP_014559928.1.
- ATP + DUDP ⇌ ADP + DUTP in the cytosol. Nucleoside-diphosphate kinase (ATP:dUDP) (EC 2.7.4.6), encoded by WP_014560956.1.
- DUTP + H2O → DUMP + H+ + Diphosphate in the cytosol. DUTP diphosphatase (EC 3.6.1.23), encoded by WP_014559619.1 or WP_014559685.1.
- CDP + Reduced thioredoxin → DCDP + H2O + Oxidized thioredoxin in the cytosol. Ribonucleoside-diphosphate reductase (CDP) (EC 1.17.4.1), encoded by WP_014559622.1 or WP_014559815.1.
- 2 GTP → 2 Diphosphate + Cyclic diguanosine monophosphate in the cytosol. Diguanylate cyclase, encoded by WP_014559282.1 or WP_014559360.1 or WP_014559600.1 or WP_014559809.1 or WP_014560903.1 or WP_014561274.1 or WP_014561344.1.
- GTP + 2 H2O → GMP + 2 H+ + 2 Phosphate in the cytosol. GTP diphosphohydrolase (EC 3.6.1.5), encoded by WP_014560243.1.
- GTP + H+ + H2O → Ammonium + XTP in the cytosol. GTP amine hydrolysis (spontaneous), spontaneous (no gene).
- H2O + XTP → H+ + Diphosphate + Xanthosine 5'-phosphate in the cytosol. Nucleoside triphosphate pyrophosphorylase (xtp) (EC 3.6.1.66), encoded by WP_014561200.1.
- H2O + Xanthosine 5'-phosphate → Phosphate + Xanthosine in the cytosol. 5'-nucleotidase (XMP) (EC 3.1.3.5), encoded by WP_014561226.1.
- H2O + 5-Phosphoguanylyl(3->5)guanosine → 2 GMP + H+ in the cytosol. Linear diguanylate phosphodiesterase, no gene assigned.
- ATP + GDP ⇌ ADP + GTP in the cytosol. Nucleoside-diphosphate kinase (ATP:GDP) (EC 2.7.4.6), encoded by WP_014560956.1.
- ATP + UDP ⇌ ADP + UTP in the cytosol. Nucleoside-diphosphate kinase (ATP:UDP) (EC 2.7.4.6), encoded by WP_014560956.1.
- H2O + UTP → H+ + Diphosphate + UMP in the cytosol. Nucleoside triphosphate pyrophosphorylase (utp) (EC 3.6.1.8), encoded by WP_014559685.1.
- Reduced thioredoxin + UTP → DUTP + H2O + Oxidized thioredoxin in the cytosol. Ribonucleoside triphosphate reductase  UTP (EC 1.17.4.2), encoded by WP_014562011.1.
- ATP + H+ + Nicotinate D-ribonucleotide ⇌ Deamino-NAD+ + Diphosphate in the cytosol. Nicotinate-nucleotide adenylyltransferase (EC 2.7.7.18), encoded by WP_014560855.1.
- CMP + H2O → Cytidine + Phosphate in the cytosol. 5'-nucleotidase (CMP) (EC 3.1.3.91), encoded by WP_014561226.1.
- Cytidine + H+ + H2O → Ammonium + Uridine in the cytosol. Cytidine deaminase (EC 3.5.4.5), encoded by WP_014559707.1.
- Cytidine + GTP → CMP + GDP + H+ in the cytosol. Cytidine kinase (GTP) (EC 2.7.1.48), encoded by WP_014559006.1.
- AMP + H2O → Adenosine + Phosphate in the cytosol. 5'-nucleotidase (AMP) (EC 3.1.3.5), encoded by WP_014561226.1.
- Adenosine + H+ + H2O → Inosine + Ammonium in the cytosol. Adenosine deaminase (EC 3.5.4.4), encoded by WP_014559653.1.
- Adenosine + ATP → ADP + AMP + H+ in the cytosol. Adenosine kinase (EC 2.7.1.74), encoded by WP_014560471.1 or WP_014560618.1 or WP_014561221.1.
- GTP + H2O → GDP + H+ + Phosphate in the cytosol. Nucleoside-triphosphatase (GTP) (EC 3.6.5.6), encoded by WP_083832021.1.
- GTP + H2O → GMP + H+ + Diphosphate in the cytosol. Nucleoside triphosphate pyrophosphorylase (gtp) (EC 3.6.1.8), encoded by WP_014559271.1 or WP_014559685.1.
- ATP + H2O → AMP + H+ + Diphosphate in the cytosol. Nucleoside triphosphate pyrophosphorylase (atp) (EC 3.6.1.8), encoded by WP_014559685.1.
- H+ + Phosphoenolpyruvate + UDP → Pyruvate + UTP in the cytosol. Pyruvate kinase(2) (EC 2.7.1.40), encoded by WP_014559473.1.
- GDP + H+ + Phosphoenolpyruvate → GTP + Pyruvate in the cytosol. Pyruvate kinase(3) (EC 2.7.1.40), encoded by WP_014559473.1.
- ADP + Reduced thioredoxin → DADP + H2O + Oxidized thioredoxin in the cytosol. Ribonucleoside-diphosphate reductase (ADP) (EC 1.17.4.1), encoded by WP_014559622.1 or WP_014559815.1.
- ATP + DAMP ⇌ ADP + DADP in the cytosol. Deoxyadenylate kinase (EC 2.7.4.3), encoded by WP_014560471.1 or WP_014560562.1.
- ATP + DADP ⇌ ADP + DATP in the cytosol. Nucleoside-diphosphate kinase (ATP:dADP) (EC 2.7.4.6), encoded by WP_014560956.1.
- DATP + H+ + H2O → DITP + Ammonium in the cytosol. DATP amine hydrolysis (spontaneous), spontaneous (no gene).
- DITP + H2O → DIMP + H+ + Diphosphate in the cytosol. Nucleoside triphosphate pyrophosphorylase (ditp) (EC 3.6.1.66), encoded by WP_014559685.1 or WP_014561200.1.
- DIMP + H2O → Deoxyinosine + Phosphate in the cytosol. 5'-nucleotidase (dIMP), no gene assigned.
- DATP + H2O → DAMP + H+ + Diphosphate in the cytosol. Nucleoside triphosphate pyrophosphorylase (datp) (EC 3.6.1.19), encoded by WP_014559685.1.
- DAMP + H2O → Deoxyadenosine + Phosphate in the cytosol. 5'-nucleotidase (dAMP) (EC 3.1.3.89), encoded by WP_014561226.1.
- GDP + Reduced thioredoxin → DGDP + H2O + Oxidized thioredoxin in the cytosol. Ribonucleoside-diphosphate reductase (GDP) (EC 1.17.4.1), encoded by WP_014559622.1 or WP_014559815.1.
- ATP + DGDP ⇌ ADP + DGTP in the cytosol. Nucleoside-diphosphate kinase (ATP:dGDP) (EC 2.7.4.6), encoded by WP_014560956.1.
- DGTP + H2O → DGMP + H+ + Diphosphate in the cytosol. Nucleoside triphosphate pyrophosphorylase (dgtp) (EC 3.6.1.19), encoded by WP_014559271.1 or WP_014559685.1.
- DGMP + H2O → Deoxyguanosine + Phosphate in the cytosol. 5'-nucleotidase (dGMP) (EC 3.1.3.89), encoded by WP_014561226.1.
- DGTP + H2O → Deoxyguanosine + Inorganic triphosphate in the cytosol. Nucleoside triphosphate tripolyhydrolase (EC 3.1.5.1), encoded by WP_014561931.1.
- Reduced thioredoxin + UDP → DUDP + H2O + Oxidized thioredoxin in the cytosol. Ribonucleoside-diphosphate reductase (UDP) (EC 1.17.4.1), encoded by WP_014559622.1 or WP_014559815.1.
- ATP + Reduced thioredoxin → DATP + H2O + Oxidized thioredoxin in the cytosol. Ribonucleoside triphosphate reductase  ATP (EC 1.17.4.2), encoded by WP_014562011.1.
- GTP + Reduced thioredoxin → DGTP + H2O + Oxidized thioredoxin in the cytosol. Ribonucleoside triphosphate reductase  GTP (EC 1.17.4.2), encoded by WP_014562011.1.